# Glyoxylate and dicarboxylate metabolism - Snodgrassella alvi
KEGG pathway salv00630
Organism: Snodgrassella alvi (Prokaryotes > Bacteria > Betaproteobacteria > Snodgrassella)
The steps and any description are KEGG's general ones. This genome's genes are matched to them by orthology.
Only part of this genome's gene assignments is listed here.
Class: Metabolism > Carbohydrate metabolism

Glyoxylate cycle (module M00012, partly present):
1. Acetyl-CoA + Oxaloacetate <=> Citrate. Citrate + CoA <=> Acetyl-CoA + H2O + Oxaloacetate (R00351, EC 2.3.3.1). Catalysed by citrate synthase: SALWKB2_1294.
2. Citrate <=> cis-Aconitate. Citrate <=> cis-Aconitate + H2O (R01325, EC 4.2.1.3). Catalysed by aconitate hydratase 2 / 2-methylisocitrate dehydratase: SALWKB2_1276.
3. cis-Aconitate <=> Isocitrate. Isocitrate <=> cis-Aconitate + H2O (R01900, EC 4.2.1.3). Catalysed by aconitate hydratase 2 / 2-methylisocitrate dehydratase: SALWKB2_1276.
4. Isocitrate => Glyoxylate. Reaction R00479.
5. Acetyl-CoA + Glyoxylate => (S)-Malate. Reaction R00472 or R00473 then R10612.
6. (S)-Malate <=> Oxaloacetate. (S)-Malate + NAD+ <=> Oxaloacetate + NADH + H+ (R00342, EC 1.1.1.37). Catalysed by malate dehydrogenase: SALWKB2_1301.

Further reactions:
- Acetyl-CoA => Acetoacetyl-CoA. 2 Acetyl-CoA <=> CoA + Acetoacetyl-CoA (R00238, EC 2.3.1.9). Catalysed by acetyl-CoA C-acetyltransferase: SALWKB2_0337, SALWKB2_1752.
- 2-Phosphoglycolate => Glycolate. 2-Phosphoglycolate + H2O <=> Glycolate + Orthophosphate (R01334, EC 3.1.3.18). Catalysed by phosphoglycolate phosphatase: SALWKB2_0794.
- Hydrogen peroxide => Oxygen. 2 Hydrogen peroxide <=> Oxygen + 2 H2O (R00009, EC 1.11.1.6). Catalysed by catalase: SALWKB2_1415.
- Glycine => L-Serine. 5,10-Methylenetetrahydrofolate + Glycine + H2O <=> Tetrahydrofolate + L-Serine (R00945, EC 2.1.2.1). Catalysed by glycine hydroxymethyltransferase: SALWKB2_0598.
- Hydroxypyruvate => D-Glycerate. D-Glycerate + NAD+ <=> Hydroxypyruvate + NADH + H+ (R01388, EC 1.1.1.29). Catalysed by glycerate dehydrogenase: SALWKB2_0013.
- Glycine => Ammonia. Glycine + Tetrahydrofolate + NAD+ <=> 5,10-Methylenetetrahydrofolate + Ammonia + CO2 + NADH + H+ (R01221, EC 1.4.1.27). Catalysed by dihydrolipoyl dehydrogenase: SALWKB2_0789, SALWKB2_1291.
- Formate <=> CO2. Formate + NAD+ <=> H+ + CO2 + NADH (R00519, EC 1.17.1.9). Catalysed by formate dehydrogenase major subunit: SALWKB2_0616.
- Glycolate <=> Glyoxylate. Glycolate + NAD+ <=> Glyoxylate + NADH + H+ (R00717, EC 1.1.1.29). Catalysed by glycerate dehydrogenase: SALWKB2_0013.
- L-Glutamate => L-Glutamine. ATP + L-Glutamate + Ammonia <=> ADP + Orthophosphate + L-Glutamine (R00253, EC 6.3.1.2). Catalysed by glutamine synthetase: SALWKB2_0778, SALWKB2_1044.
- D-Glycerate => 2-Phospho-D-glycerate. D-Glycerate + ATP <=> 2-Phospho-D-glycerate + ADP (R08572, EC 2.7.1.165). Catalysed by glycerate 2-kinase: SALWKB2_1511.
